Organism: Brachypodium distachyon
Source: MapMan bin assignment (PLAZA 5.0)

Genes assigned to this bin (1):
- LOC100843484 (probable NADH dehydrogenase [ubiquinone] 1 alpha subcomplex subunit 12)

MapMan bin: Cellular respiration > oxidative phosphorylation > NADH dehydrogenase complex > non-core modules > alpha subcomplex > component NDUFA12
Identifier: 2.4.1.4.1.9
Parent bin: Cellular respiration > oxidative phosphorylation > NADH dehydrogenase complex > non-core modules > alpha subcomplex
